Pyridoxine 5'-phosphate biosynthesis in Streptomyces malaysiense

Class: Cofactor biosynthesis. Proteins placed by automatic annotation (unreviewed entries).

Sub-pathway: pyridoxine 5'-phosphate from D-erythrose 4-phosphate
Step 3 of 5: phosphoserine transaminase (EC 2.6.1.52). Genes: serC (VT52_027615, A0A1J4PWR2)
  O-phospho-L-serine + 2-oxoglutarate = 3-phosphooxypyruvate + L-glutamate [RHEA:14329]
  4-(phosphooxy)-L-threonine + 2-oxoglutarate = (R)-3-hydroxy-2-oxo-4-phosphooxybutanoate + L-glutamate [RHEA:16573]
